MapMan bin: Chromatin organisation > DNA methylation > RNA-independent DNA methylation > DNA chromomethylase (CMT)
Species: Carpinus fangiana
Database: MapMan bin assignment (PLAZA 5.0)
Identifier: 12.5.2.4
Parent bin: Chromatin organisation > DNA methylation > RNA-independent DNA methylation

Genes assigned to this bin (2):
- Cfa012561
- Cfa009624
